One subsystem of Lactobacillus kefiri strain Olga (Tjmoutinho/Lactobacillus), a genome-scale metabolic model of Lentilactobacillus kefiri: 20 reactions and 28 genes.
The model file names no subsystems; reactions are grouped by the subsystem or pathway that their identifiers have in BiGG, VMH, KEGG or MetaCyc, so a group may be only a fragment of its pathway.

reaction | equation | compartment | EC | gene rule | PMID
ATP:L-aspartate 4-phosphotransferase | ATP + L-Aspartate ⇌ ADP + 4-Phospho-L-aspartate | cytosol | 2.7.2.4 | (33962_._4_._peg_._1287 or 33962_._4_._peg_._1875) or 33962_._4_._peg_._873 | -
L-Aspartate-4-semialdehyde:NADP+ oxidoreductase (phosphorylating) | NADPH + H+ + 4-Phospho-L-aspartate → NADP + Phosphate + L-Aspartate4-semialdehyde | cytosol | 1.2.1.11 | 33962_._4_._peg_._1883 or 33962_._4_._peg_._1883 | -
L-Homoserine:NAD+ oxidoreductase | NAD + L-Homoserine ⇌ NADH + H+ + L-Aspartate4-semialdehyde | cytosol | 1.1.1.3 | 33962_._4_._peg_._1286 or 33962_._4_._peg_._1286 | -
L-Homoserine:NADP+ oxidoreductase | NADP + L-Homoserine ⇌ NADPH + H+ + L-Aspartate4-semialdehyde | cytosol | 1.1.1.3 | 33962_._4_._peg_._1286 or 33962_._4_._peg_._1286 | -
ATP:(R)-glycerate 3-phosphotransferase | ATP + Glycerate ⇌ ADP + H+ + 3-Phosphoglycerate | cytosol | 2.7.1.31 | 33962_._4_._peg_._2379 | -
3-Phospho-D-glycerate:NAD+ 2-oxidoreductase | NAD + 3-Phosphoglycerate ⇌ NADH + H+ + 3-Phosphonooxypyruvate | cytosol | 1.1.1.95 | 33962_._4_._peg_._111 or 33962_._4_._peg_._1115 or 33962_._4_._peg_._1390 or 33962_._4_._peg_._2296 or 33962_._4_._peg_._451 or 33962_._4_._peg_._502 | -
3-Phosphoserine:2-oxoglutarate aminotransferase | 2-Oxoglutarate + phosphoserine ⇌ L-Glutamate + 3-Phosphonooxypyruvate | cytosol | 2.6.1.52 | 33962_._4_._peg_._1389 | -
D-Glycerate:NADP+ 2-oxidoreductase | NADP + Glycerate ⇌ NADPH + H+ + Hydroxypyruvate | cytosol | 1.1.1.79, 1.1.1.81 | 33962_._4_._peg_._1001 or 33962_._4_._peg_._1001 | -
D-Glycerate:NAD+ 2-oxidoreductase | NAD + Glycerate ⇌ NADH + H+ + Hydroxypyruvate | cytosol | 1.1.1.26, 1.1.1.29, 1.1.1.81 | 33962_._4_._peg_._1001 or 33962_._4_._peg_._1001 or 33962_._4_._peg_._1001 | -
ATP:L-homoserine O-phosphotransferase | ATP + L-Homoserine ⇌ ADP + H+ + O-Phospho-L-homoserine | cytosol | 2.7.1.39 | 33962_._4_._peg_._1284 | -
O-phospho-L-homoserine phosphate-lyase (adding water;L-threonine-forming) | H2O + O-Phospho-L-homoserine → Phosphate + L-Threonine | cytosol | 4.2.3.1, 4.2.99.2 | 33962_._4_._peg_._1285 | -
rxn12191 | NADP + Choline ⇌ NADPH + H+ + Betaine aldehyde | cytosol | 1.1.1.-, 1.1.1.1 | 33962_._4_._peg_._2019 or 33962_._4_._peg_._276 or 33962_._4_._peg_._501 or 33962_._4_._peg_._651 or 33962_._4_._peg_._900 | -
choline dehydrogenase | NAD + Choline ⇌ NADH + H+ + Betaine aldehyde | cytosol | 1.1.1.1 | 33962_._4_._peg_._2019 or 33962_._4_._peg_._276 or 33962_._4_._peg_._501 or 33962_._4_._peg_._651 or 33962_._4_._peg_._900 | -
D-serine ammonia-lyase | D-Serine → NH3 + Pyruvate | cytosol | 4.3.1.18 | 33962_._4_._peg_._438 | -
S-Adenosyl-L-methionine:glycine N-methyltransferase | S-Adenosyl-homocysteine + H+ + Sarcosine → S-Adenosyl-L-methionine + Glycine | cytosol | 2.1.1.156, 2.1.1.162, 2.1.1.20 | - | -
5,10-Methylenetetrahydrofolate:glycine hydroxymethyltransferase | H2O + Glycine + 5-10-Methylenetetrahydrofolate ⇌ L-Serine + Tetrahydrofolate | cytosol | 2.1.2.1 | 33962_._4_._peg_._971 | -
L-serine hydro-lyase [adding 1-C-(indol-3-yl)glycerol 3-phosphate; L-tryptophan and glyceraldehyde-3-phosphate-forming] | L-Serine + Indoleglycerol phosphate → H2O + L-Tryptophan + Glyceraldehyde3-phosphate | cytosol | 4.2.1.20 | 33962_._4_._peg_._330 and 33962_._4_._peg_._331 | -
S-aminomethyldihydrolipoylprotein:(6S)-tetrahydrofolate aminomethyltransferase (ammonia-forming) | Tetrahydrofolate + S-Aminomethyldihydrolipoylprotein → NH3 + 5-10-Methylenetetrahydrofolate + Dihydrolipolprotein | cytosol | 2.1.2.10 | 33962_._4_._peg_._592 or 33962_._4_._peg_._2215 | -
dihydrolipoylprotein:NAD+ oxidoreductase | NAD + Dihydrolipolprotein ⇌ NADH + H+ + Lipoylprotein | cytosol | 1.8.1.4 | 33962_._4_._peg_._849 | -
glycine:lipoylprotein oxidoreductase (decarboxylating and acceptor-aminomethylating) | Glycine + H+ + Lipoylprotein → CO2 + S-Aminomethyldihydrolipoylprotein | cytosol | 1.4.4.2 | 33962_._4_._peg_._849 | -

Subsystem: Glycine, serine and threonine metabolism